Organism: Brassica oleracea
Source: MapMan bin assignment (PLAZA 5.0)

Genes assigned to this bin (5):
BolC2t06605H, BolC2t09727H, BolC2t09728H, BolC2t09729H, BolC6t40408H

MapMan bin: Amino acid metabolism > biosynthesis > pyruvate family > pyruvate-derived amino acids > leucine > 3-isopropylmalate dehydrogenase
Identifier: 4.1.3.2.5.3
Parent bin: Amino acid metabolism > biosynthesis > pyruvate family > pyruvate-derived amino acids > leucine
